One subsystem of Path2Models BMID000000142829, a genome-scale metabolic model of Methanosaeta harundinacea (strain 6Ac): 13 reactions and 14 genes.
The model assigns no subsystems; reactions are grouped by the KEGG pathway of their KEGG reaction, so a group may be only a fragment of its pathway. Arrows are two-way because the pipeline did not curate directions.

1. D-fructose-1,6-bisphosphate D-glyceraldehyde-3-phosphate-lyase (glycerone-phosphate-forming), EC 4.1.2.13
   D-fructofuranose 1,6-bisphosphate(4-) <-> D-glyceraldehyde 3-phosphate + glycerone phosphate  (intracellular)
   Genes: MHAR_RS07465 or MHAR_RS09725 or MHAR_RS10760 or fbp or MHAR_RS11525
   KEGG R01068, R01070

2. D-glyceraldehyde 3-phosphate:NADP+ oxidoreductase, EC 1.2.1.9
   H2O + NADP(+) + D-glyceraldehyde 3-phosphate <-> 2 H(+) + 3-phospho-D-glycerate + NADPH  (intracellular)
   Genes: MHAR_RS11515
   KEGG R01058

3. ATP:D-fructose-6-phosphate 1-phosphotransferase, EC 2.7.1.11
   H(+) + D-fructofuranose 1,6-bisphosphate(4-) + ADP <-> ATP + beta-D-fructofuranose 6-phosphate(2-)  (intracellular)
   Genes: MHAR_RS11195 or pfkB or fbp
   KEGG R00756, R04779

4. D-Fructose-1,6-bisphosphate 1-phosphohydrolase, EC 3.1.3.11
   H2O + D-fructofuranose 1,6-bisphosphate(4-) <-> beta-D-fructofuranose 6-phosphate(2-) + phosphate  (intracellular)
   Genes: fbp or MHAR_RS11195 or pfkB
   KEGG R00762, R04780

5. alpha-D-Glucose 6-phosphate ketol-isomerase, EC 5.3.1.9
   beta-D-fructofuranose 6-phosphate(2-) <-> alpha-D-glucose 6-phosphate(2-)  (intracellular)
   Genes: MHAR_RS07680
   KEGG R02740

6. alpha-D-Glucose 6-phosphate ketol-isomerase, EC 5.1.3.15, 5.3.1.9
   alpha-D-glucose 6-phosphate(2-) <-> beta-D-glucose 6-phosphate(2-)  (intracellular)
   Genes: MHAR_RS07680
   KEGG R02739

7. D-arabino-hex-3-ulose-6-phosphate isomerase, EC 5.3.1.27
   beta-D-fructofuranose 6-phosphate(2-) <-> D-arabino-hex-3-ulose 6-phosphate(2-)  (intracellular)
   Genes: hxlA
   KEGG R05339, R09780

8. D-arabino-hex-3-ulose-6-phosphate formaldehyde-lyase (D-ribulose-5-phosphate-forming), EC 4.1.2.-, 4.1.2.43
   D-ribulose 5-phosphate(2-) + formaldehyde <-> D-arabino-hex-3-ulose 6-phosphate(2-)  (intracellular)
   Genes: MHAR_RS00095 or hxlA
   KEGG R05338

9. ADP:D-fructose-6-phosphate 1-phosphotransferase, EC 2.7.1.146
   H(+) + AMP + D-fructofuranose 1,6-bisphosphate(4-) <-> ADP + beta-D-fructofuranose 6-phosphate(2-)  (intracellular)
   Genes: MHAR_RS11195 or fbp or pfkB
   KEGG R05805, R09084

10. ATP:D-ribose-5-phosphate diphosphotransferase, EC 2.7.6.1
   H(+) + AMP + 5-phosphoribosyl diphosphate <-> ATP + D-ribose 5-phosphate  (intracellular)
   Genes: MHAR_RS00270
   KEGG R01049

11. D-ribose-5-phosphate aldose-ketose-isomerase, EC 5.3.1.20, 5.3.1.6
   D-ribulose 5-phosphate(2-) <-> D-ribose 5-phosphate  (intracellular)
   Genes: rpiA
   KEGG R01056

12. 6-phospho-D-gluconate:NADP+ 2-oxidoreductase (decarboxylating), EC 1.1.1.-, 1.1.1.44
   CO(2) + D-ribulose 5-phosphate(2-) + NADPH <-> 6-phosphonatooxy-D-gluconate + NADP(+)  (intracellular)
   Genes: MHAR_RS07065
   KEGG R01528

13. glyceraldehyde ferredoxin oxidoreductase, EC 1.2.7.5
   H(+) + reduced ferredoxin + D-glycerate <-> oxidized ferredoxin + H2O + D-glyceraldehyde  (intracellular)
   Genes: MHAR_RS11515
   KEGG R08571

Subsystem: Pentose phosphate pathway